A KEGG organism pathway
Organism: Vibrio paracholerae (Prokaryotes > Bacteria > other Gammaproteobacteria > Vibrio)
The steps and any description are KEGG's general ones. This genome's genes are matched to them by orthology.

[Reaction sequence 1]
(1) Phosphoenolpyruvate + D-Erythrose 4-phosphate => 2-Dehydro-3-deoxy-D-arabino-heptonate 7-phosphate. Phosphoenolpyruvate + D-Erythrose 4-phosphate + H2O <=> 2-Dehydro-3-deoxy-D-arabino-heptonate 7-phosphate + Orthophosphate (R01826, EC 2.5.1.54). Catalysed by 3-deoxy-7-phosphoheptulonate synthase: aroH (SA104470976_01242), aroF (SA104470976_02034), aroG (SA104470976_02937).
(2) 2-Dehydro-3-deoxy-D-arabino-heptonate 7-phosphate => 3-Dehydroquinate. 2-Dehydro-3-deoxy-D-arabino-heptonate 7-phosphate <=> 3-Dehydroquinate + Orthophosphate (R03083, EC 4.2.3.4). Catalysed by 3-dehydroquinate synthase: aroB (SA104470976_00202).
(3) 3-Dehydroquinate <=> 3-Dehydroshikimate. 3-Dehydroquinate <=> 3-Dehydroshikimate + H2O (R03084, EC 4.2.1.10). Catalysed by 3-dehydroquinate dehydratase II: aroQ (SA104470976_02433).
(4) 3-Dehydroshikimate <=> Shikimate. Shikimate + NADP+ <=> 3-Dehydroshikimate + NADPH + H+ (R02413, EC 1.1.1.25). Catalysed by shikimate dehydrogenase: aroE (SA104470976_00072).
(5) Shikimate => Shikimate 3-phosphate. ATP + Shikimate <=> ADP + Shikimate 3-phosphate (R02412, EC 2.7.1.71). Catalysed by shikimate kinase: aroK (SA104470976_00201).
(6) Shikimate 3-phosphate <=> 5-O-(1-Carboxyvinyl)-3-phosphoshikimate. Phosphoenolpyruvate + Shikimate 3-phosphate <=> Orthophosphate + 5-O-(1-Carboxyvinyl)-3-phosphoshikimate (R03460, EC 2.5.1.19). Catalysed by 3-phosphoshikimate 1-carboxyvinyltransferase: aroA (SA104470976_01457).
(7) 5-O-(1-Carboxyvinyl)-3-phosphoshikimate => Chorismate. 5-O-(1-Carboxyvinyl)-3-phosphoshikimate <=> Chorismate + Orthophosphate (R01714, EC 4.2.3.5). Catalysed by chorismate synthase: aroC (SA104470976_00701).

[Reaction sequence 2]
(1) Chorismate => Anthranilate. Chorismate + Ammonia <=> Anthranilate + Pyruvate + H2O (R00985, EC 4.1.3.27). Catalysed by anthranilate synthase component I: trpE (SA104470976_00925); anthranilate synthase component II: trpG_2 (SA104470976_00924). Alternatively: Chorismate + L-Glutamine <=> Anthranilate + Pyruvate + L-Glutamate (R00986, EC 4.1.3.27). Catalysed by anthranilate synthase component I: trpE; anthranilate synthase component II: trpG_2.
(2) Anthranilate <=> N-(5-Phospho-D-ribosyl)anthranilate. N-(5-Phospho-D-ribosyl)anthranilate + Diphosphate <=> Anthranilate + 5-Phospho-alpha-D-ribose 1-diphosphate (R01073, EC 2.4.2.18). Catalysed by anthranilate phosphoribosyltransferase: trpD (SA104470976_00923).
(3) N-(5-Phospho-D-ribosyl)anthranilate <=> 1-(2-Carboxyphenylamino)-1-deoxy-D-ribulose 5-phosphate (R03509, EC 5.3.1.24). Catalysed by indole-3-glycerol phosphate synthase / phosphoribosylanthranilate isomerase: trpC (SA104470976_00922).
(4) 1-(2-Carboxyphenylamino)-1-deoxy-D-ribulose 5-phosphate <=> Indoleglycerol phosphate. 1-(2-Carboxyphenylamino)-1-deoxy-D-ribulose 5-phosphate <=> Indoleglycerol phosphate + CO2 + H2O (R03508, EC 4.1.1.48). Catalysed by indole-3-glycerol phosphate synthase / phosphoribosylanthranilate isomerase: trpC.
(5) Indoleglycerol phosphate <=> L-Tryptophan. L-Serine + Indoleglycerol phosphate <=> L-Tryptophan + D-Glyceraldehyde 3-phosphate + H2O (R02722, EC 4.2.1.20). Catalysed by tryptophan synthase alpha chain: trpA (SA104470976_00920); tryptophan synthase beta chain: trpB (SA104470976_00921).

[Reaction sequence 3]
(1) Chorismate <=> Prephenate (R01715, EC 5.4.99.5). Catalysed by chorismate mutase / prephenate dehydratase: pheA (SA104470976_02025); chorismate mutase / prephenate dehydrogenase: tyrA (SA104470976_02033).
(2) Prephenate => Phenylpyruvate. Prephenate <=> Phenylpyruvate + H2O + CO2 (R01373, EC 4.2.1.51). Catalysed by chorismate mutase / prephenate dehydratase: pheA.
(3) Phenylpyruvate <=> L-Phenylalanine. L-Phenylalanine + 2-Oxoglutarate <=> Phenylpyruvate + L-Glutamate (R00694, EC 2.6.1.1, 2.6.1.57, 2.6.1.9). Catalysed by aspartate aminotransferase: tyrB (SA104470976_03287); histidinol-phosphate aminotransferase: hisC (SA104470976_00885); aromatic-amino-acid transaminase: aspC (SA104470976_01039).

[Reaction sequence 4]
(1) Chorismate <=> Prephenate. Reaction R01715 (pheA, tyrA), as in step 1 of reaction sequence 3.
(2) Prephenate <=> 3-(4-Hydroxyphenyl)pyruvate. Prephenate + NAD+ <=> 3-(4-Hydroxyphenyl)pyruvate + CO2 + NADH + H+ (R01728, EC 1.3.1.12). Catalysed by chorismate mutase / prephenate dehydrogenase: tyrA.
(3) 3-(4-Hydroxyphenyl)pyruvate <=> L-Tyrosine. L-Tyrosine + 2-Oxoglutarate <=> 3-(4-Hydroxyphenyl)pyruvate + L-Glutamate (R00734, EC 2.6.1.1, 2.6.1.57, 2.6.1.9). Catalysed by aspartate aminotransferase: tyrB; histidinol-phosphate aminotransferase: hisC; aromatic-amino-acid transaminase: aspC.

[Further reactions]
Prephenate => L-Arogenate. Oxaloacetate + L-Arogenate <=> L-Aspartate + Prephenate (R01731, EC 2.6.1.57). Catalysed by aromatic-amino-acid transaminase: aspC.
L-Arogenate => L-Phenylalanine. L-Arogenate <=> L-Phenylalanine + H2O + CO2 (R00691, EC 4.2.1.51). Catalysed by chorismate mutase / prephenate dehydratase: pheA.
Indoleglycerol phosphate <=> Indole. Indoleglycerol phosphate <=> Indole + D-Glyceraldehyde 3-phosphate (R02340, EC 4.2.1.20). Catalysed by tryptophan synthase alpha chain: trpA; tryptophan synthase beta chain: trpB.
Indole => L-Tryptophan. L-Serine + Indole <=> L-Tryptophan + H2O (R00674, EC 4.2.1.20). Catalysed by tryptophan synthase alpha chain: trpA; tryptophan synthase beta chain: trpB.
L-Phenylalanine => L-Tyrosine. Tetrahydrobiopterin + L-Phenylalanine + Oxygen <=> Dihydrobiopterin + L-Tyrosine + H2O (R01795, EC 1.14.16.1). Catalysed by phenylalanine-4-hydroxylase: phhA (SA104470976_03564).

This pathway is Phenylalanine, tyrosine and tryptophan biosynthesis - Vibrio paracholerae.
KEGG pathway vpl00400
Class: Metabolism > Amino acid metabolism

[Modules complete in this genome]
Shikimate pathway, phosphoenolpyruvate + erythrose-4P => chorismate (M00022)
Tryptophan biosynthesis, chorismate => tryptophan (M00023)
Phenylalanine biosynthesis, chorismate => phenylpyruvate => phenylalanine (M00024)
Tyrosine biosynthesis, chorismate => HPP => tyrosine (M00025)
